One subsystem of ecModel_batch (Yeast-Species-GEMs, ec_Zygosaccharomyces_rouxii_GEM), a genome-scale metabolic model of Zygosaccharomyces rouxii: 224 reactions and 100 genes (part 2 of 2).

- ribose-5-phosphate → D-ribulose 5-phosphate in the cytoplasm. ribose-5-phosphate isomerase (reversible) (EC 5.3.1.6), encoded by C5E421_ZYGRC.
- D-ribulose 5-phosphate + 2.1368e-07 prot_C5DV34 → D-xylulose 5-phosphate in the cytoplasm. ribulose 5-phosphate 3-epimerase (No1), encoded by C5DV34_ZYGRC.
- pmet_r_0216 + 8.6266e-07 prot_C5DZC7 → L-glutamate + oxaloacetate in the cytoplasm. aspartate transaminase (No2), encoded by C5DZC7_ZYGRC.
- H2O + L-histidinol phosphate + 6.6138e-07 prot_C5E1R2 → L-histidinol + phosphate in the cytoplasm. histidinol-phosphatase (No1), encoded by C5E1R2_ZYGRC.
- H2O + L-histidinol + 2 NAD → 3 H+ + L-histidine + 2 NADH in the cytoplasm. histidinol dehydrogenase (EC 1.1.1.23, 3.5.4.19, 3.6.1.31), encoded by C5DZ22_ZYGRC.
- pmet_r_0659 + 4.7646e-06 prot_C5DRZ2 → 2-oxoglutarate + CO2 + NADPH in the cytoplasm. isocitrate dehydrogenase (NADP) (No2), encoded by C5DRZ2_ZYGRC.
- ATP + H+ + L-2-aminoadipate + NADPH → AMP + diphosphate + L-allysine + NADP(+) in the cytoplasm. L-aminoadipate-semialdehyde dehydrogenase (NADPH) (EC 1.2.1.31, 1.2.1.95, 2.7.8.7), encoded by C5DUG5_ZYGRC and C5DPD8_ZYGRC.
- ATP + L-aspartate + L-citrulline → (N(omega)-L-arginino)succinic acid + AMP + diphosphate + H+ in the cytoplasm. argininosuccinate synthase (EC 6.3.4.5), encoded by C5DPR0_ZYGRC.
- (N(omega)-L-arginino)succinic acid → fumarate + L-arginine in the cytoplasm. argininosuccinate lyase (EC 4.3.2.1), encoded by C5E1R5_ZYGRC.
- fumarate + L-arginine → (N(omega)-L-arginino)succinic acid in the cytoplasm. argininosuccinate lyase (reversible) (EC 4.3.2.1), encoded by C5E1R5_ZYGRC.
- (N(omega)-L-arginino)succinic acid + AMP + diphosphate + H+ → ATP + L-aspartate + L-citrulline in the cytoplasm. argininosuccinate synthase (reversible) (EC 6.3.4.5), encoded by C5DPR0_ZYGRC.
- ATP + L-aspartate + 1.2237e-06 prot_C5DWQ0 → 4-phospho-L-aspartate + ADP in the cytoplasm. aspartate kinase (No1), encoded by C5DWQ0_ZYGRC.
- 4-phospho-L-aspartate + H+ + NADPH → L-aspartate 4-semialdehyde + NADP(+) + phosphate in the cytoplasm. aspartate-semialdehyde dehydrogenase (EC 1.2.1.11), encoded by C5DYK4_ZYGRC.
- H+ + L-aspartate 4-semialdehyde + NADH → L-homoserine + NAD in the cytoplasm. homoserine dehydrogenase (NADH) (EC 1.1.1.3), encoded by C5DRI8_ZYGRC.
- ATP + L-homoserine → ADP + H+ + O-phospho-L-homoserine in the cytoplasm. homoserine kinase (EC 2.7.1.39), encoded by C5E0V9_ZYGRC.
- H2O + O-phospho-L-homoserine → L-threonine + phosphate in the cytoplasm. threonine synthase (EC 4.2.3.1), encoded by C5DVQ5_ZYGRC.
- L-threonine → 2-oxobutanoate + ammonium in the cytoplasm. L-threonine deaminase (EC 4.3.1.17, 4.3.1.19), encoded by C5DZ64_ZYGRC or ZYRO0F15774g [C5DYU2_ZYGRC].
- L-threonine → acetaldehyde + L-glycine in the cytoplasm. threonine aldolase (EC 4.1.2.48), encoded by C5DXJ1_ZYGRC.
- H+ + L-aspartate 4-semialdehyde + NADPH → L-homoserine + NADP(+) in the cytoplasm. homoserine dehydrogenase (NADP) (EC 1.1.1.3), encoded by C5DRI8_ZYGRC.
- H2O + L-arginine + 5.1728e-07 prot_C5DY65 → ornithine + urea in the cytoplasm. arginase (No1), encoded by C5DY65_ZYGRC.
- carbamoyl phosphate + ornithine → H+ + L-citrulline + phosphate in the cytoplasm. ornithine carbamoyltransferase (EC 2.1.3.3), encoded by C5E0S0_ZYGRC.
- 4.8393e-07 prot_C5DZC7 + pmet_r_0216_REV → 2-oxoglutarate + L-aspartate in the cytoplasm. aspartate transaminase (reversible) (No2), encoded by C5DZC7_ZYGRC.
- 1.7581e-05 prot_C5DX90 + pmet_r_0502_REV → L-serine + THF in the cytoplasm. glycine hydroxymethyltransferase (reversible) (No2), encoded by C5DX90_ZYGRC.
- pmet_r_0502 + 1.8519e-05 prot_C5DX90 → 5,10-methylenetetrahydrofolate + H2O + L-glycine in the cytoplasm. glycine hydroxymethyltransferase (No2), encoded by C5DX90_ZYGRC.
- 2-oxoglutarate + acetyl-CoA + H2O → CoA + H+ + homocitrate in the nucleus. homocitrate synthase (EC 2.3.3.14), encoded by C5DTL1_ZYGRC or C5DTL1_ZYGRC.
- L-allothreonine → acetaldehyde + L-glycine in the cytoplasm. L-allo-threonine aldolase (EC 4.1.2.48), encoded by C5DXJ1_ZYGRC.
- methanethiol + O-acetyl-L-homoserine → acetate + H+ + L-methionine in the cytoplasm. O-acetylhomoserine (thiol)-lyase (EC 2.5.1.47, 2.5.1.49), encoded by C5E1M5_ZYGRC.
- hydrogen sulfide + O-acetyl-L-homoserine → acetate + H+ + L-homocysteine in the cytoplasm. O-acetylhomoserine (thiol)-lyase (EC 2.5.1.47, 2.5.1.49), encoded by C5E1M5_ZYGRC.
- D-erythrose 4-phosphate [mitochondrion] + H2O [mitochondrion] + phosphoenolpyruvate [mitochondrion] + 2.3742e-05 prot_C5DX11 [cytoplasm] → 7-phospho-2-dehydro-3-deoxy-D-arabino-heptonic acid [mitochondrion] + phosphate [mitochondrion]. 2-deoxy-D-arabino-heptulosonate 7-phosphate synthetase (No1), encoded by C5DX11_ZYGRC.
- (2S)-2-isopropyl-3-oxosuccinate [mitochondrion] + H+ [mitochondrion] + 2.2474e-07 prot_C5E1Q1 [cytoplasm] → 4-methyl-2-oxopentanoate [mitochondrion] + CO2 [mitochondrion]. 2-oxo-4-methyl-3-carboxypentanoate decarboxylation (No1), encoded by C5E1Q1_ZYGRC.
- 4-methyl-2-oxopentanoate [mitochondrion] + L-glutamate [mitochondrion] + 2.584e-07 prot_C5E1Q1 [cytoplasm] → 2-oxoglutarate [mitochondrion] + L-leucine [mitochondrion]. leucine transaminase (reversible) (No1), encoded by C5E1Q1_ZYGRC.
- 2-oxoglutarate + L-alanine → L-glutamate + pyruvate in the mitochondrion. L-alanine transaminase (EC 2.6.1.2), encoded by ZYRO0C01628g [C5DSN3_ZYGRC].
- 2-acetamido-5-oxopentanoate + L-glutamate → 2-oxoglutarate + N(2)-acetyl-L-ornithine in the mitochondrion. acteylornithine transaminase (EC 2.6.1.11), encoded by C5DSV7_ZYGRC.
- 2-oxoglutarate + acetyl-CoA + H2O → CoA + H+ + homocitrate in the mitochondrion. homocitrate synthase (EC 2.3.3.14), encoded by C5DTL1_ZYGRC or C5DTL1_ZYGRC.
- homocitrate [mitochondrion] + 0.00011111 prot_C5DQB1 [cytoplasm] → but-1-ene-1,2,4-tricarboxylic acid [mitochondrion] + H2O [mitochondrion]. 2-methylcitrate dehydratase (No1), encoded by C5DQB1_ZYGRC.
- but-1-ene-1,2,4-tricarboxylic acid + H2O → pmet_r_0542 in the mitochondrion. homoacontinate hydratase (arm), encoded by C5DUM4_ZYGRC or C5E1M3_ZYGRC or C5DQB1_ZYGRC.
- 0.00037037 prot_C5DUM4 [cytoplasm] + pmet_r_0542 [mitochondrion] → homoisocitrate [mitochondrion]. homoacontinate hydratase (No1), encoded by C5DUM4_ZYGRC.
- homoisocitrate + NAD → 2-oxoadipic acid + CO2 + H+ + NADH in the mitochondrion. homoisocitrate dehydrogenase (EC 1.1.1.87), encoded by C5DPB3_ZYGRC.
- homoisocitrate → pmet_r_0542_REV in the mitochondrion. homoacontinate hydratase (reversible) (arm), encoded by C5DUM4_ZYGRC or C5E1M3_ZYGRC or C5DQB1_ZYGRC.
- 1.382e-10 prot_C5DUM4 [cytoplasm] + pmet_r_0542_REV [mitochondrion] → but-1-ene-1,2,4-tricarboxylic acid [mitochondrion] + H2O [mitochondrion]. homoacontinate hydratase (reversible) (No1), encoded by C5DUM4_ZYGRC.
- but-1-ene-1,2,4-tricarboxylic acid [mitochondrion] + H2O [mitochondrion] + 0.00011111 prot_C5DQB1 [cytoplasm] → homocitrate [mitochondrion]. 2-methylcitrate dehydratase (reversible) (No1), encoded by C5DQB1_ZYGRC.
- 1.382e-10 prot_C5E1M3 [cytoplasm] + pmet_r_0542_REV [mitochondrion] → but-1-ene-1,2,4-tricarboxylic acid [mitochondrion] + H2O [mitochondrion]. homoacontinate hydratase (reversible) (No2), encoded by C5E1M3_ZYGRC.
- 0.00011111 prot_C5DQB1 [cytoplasm] + pmet_r_0542_REV [mitochondrion] → but-1-ene-1,2,4-tricarboxylic acid [mitochondrion] + H2O [mitochondrion]. homoacontinate hydratase (reversible) (No3), encoded by C5DQB1_ZYGRC.
- 0.00037037 prot_C5E1M3 [cytoplasm] + pmet_r_0542 [mitochondrion] → homoisocitrate [mitochondrion]. homoacontinate hydratase (No2), encoded by C5E1M3_ZYGRC.
- 0.00011111 prot_C5DQB1 [cytoplasm] + pmet_r_0542 [mitochondrion] → homoisocitrate [mitochondrion]. homoacontinate hydratase (No3), encoded by C5DQB1_ZYGRC.
- 2-oxoglutarate [mitochondrion] + L-isoleucine [mitochondrion] + 2.584e-07 prot_C5E1Q1 [cytoplasm] → (S)-3-methyl-2-oxopentanoate [mitochondrion] + L-glutamate [mitochondrion]. isoleucine transaminase (No1), encoded by C5E1Q1_ZYGRC.
- (S)-3-methyl-2-oxopentanoate [mitochondrion] + L-glutamate [mitochondrion] + 2.584e-07 prot_C5E1Q1 [cytoplasm] → 2-oxoglutarate [mitochondrion] + L-isoleucine [mitochondrion]. isoleucine transaminase (reversible) (No1), encoded by C5E1Q1_ZYGRC.
- 2-oxoglutarate [mitochondrion] + erythro-4-hydroxy-L-glutamic acid [mitochondrion] + 8.6266e-07 prot_C5DZC7 [cytoplasm] → 4-hydroxy-2-oxoglutarate [mitochondrion] + L-glutamate [mitochondrion]. L-erythro-4-hydroxyglutamate:2-oxoglutarate aminotransferase (No1), encoded by C5DZC7_ZYGRC.
- L-glutamate + pyruvate → 2-oxoglutarate + L-alanine in the mitochondrion. L-alanine transaminase (reversible) (EC 2.6.1.2), encoded by ZYRO0C01628g [C5DSN3_ZYGRC].
- 2-oxoglutarate [mitochondrion] + L-leucine [mitochondrion] + 3.0933e-07 prot_C5E1Q1 [cytoplasm] → 4-methyl-2-oxopentanoate [mitochondrion] + L-glutamate [mitochondrion]. leucine transaminase (No1), encoded by C5E1Q1_ZYGRC.
- L-glutamate [mitochondrion] + oxaloacetate [mitochondrion] + 4.8393e-07 prot_C5DZC7 [cytoplasm] → 2-oxoglutarate [mitochondrion] + L-aspartate [mitochondrion]. aspartate transaminase (No1), encoded by C5DZC7_ZYGRC.
- 2-oxoglutarate [mitochondrion] + L-valine [mitochondrion] + 2.2474e-07 prot_C5E1Q1 [cytoplasm] → 3-methyl-2-oxobutanoate [mitochondrion] + L-glutamate [mitochondrion]. valine transaminase, mitochondiral (No1), encoded by C5E1Q1_ZYGRC.
- 3-methyl-2-oxobutanoate + acetyl-CoA + H2O → 2-isopropylmalate + CoA + H+ in the mitochondrion. 2-isopropylmalate synthase (EC 2.3.3.13), encoded by C5DRM6_ZYGRC or ZYRO0C05324g [C5DT42_ZYGRC].
- 3-methyl-2-oxobutanoate [mitochondrion] + L-glutamate [mitochondrion] + 2.584e-07 prot_C5E1Q1 [cytoplasm] → 2-oxoglutarate [mitochondrion] + L-valine [mitochondrion]. valine transaminase, mitochondiral (reversible) (No1), encoded by C5E1Q1_ZYGRC.
- acetyl-CoA [mitochondrion] + L-glutamate [mitochondrion] + 1.1273e-06 prot_C5E1I0 [cytoplasm] → CoA [mitochondrion] + H+ [mitochondrion] + N-acetyl-L-glutamate [mitochondrion]. N-acteylglutamate synthase (No1), encoded by C5E1I0_ZYGRC.
- ATP + N-acetyl-L-glutamate → ADP + N-acetyl-L-gamma-glutamyl phosphate in the mitochondrion. acetylglutamate kinase (EC 1.2.1.38, 2.7.2.8), encoded by C5DTG7_ZYGRC.
- H+ + N-acetyl-L-gamma-glutamyl phosphate + NADPH → 2-acetamido-5-oxopentanoate + NADP(+) + phosphate in the mitochondrion. N-acetyl-g-glutamyl-phosphate reductase (EC 1.2.1.38, 2.7.2.8), encoded by C5DTG7_ZYGRC.
- isocitrate + NADP(+) → pmet_r_2131 in the mitochondrion. isocitrate dehydrogenase (arm), encoded by ZYRO0E05016g [C5E4D4_ZYGRC] or C5DRZ2_ZYGRC.
- 4.7646e-06 prot_C5E4D4 [cytoplasm] + pmet_r_2131 [mitochondrion] → 2-oxoglutarate [mitochondrion] + CO2 [mitochondrion] + NADPH [mitochondrion]. isocitrate dehydrogenase (No1), encoded by ZYRO0E05016g [C5E4D4_ZYGRC].
- 4.7646e-06 prot_C5DRZ2 [cytoplasm] + pmet_r_2131 [mitochondrion] → 2-oxoglutarate [mitochondrion] + CO2 [mitochondrion] + NADPH [mitochondrion]. isocitrate dehydrogenase (No2), encoded by C5DRZ2_ZYGRC.
- CoA [mitochondrion] + H+ [mitochondrion] + N-acetyl-L-glutamate [mitochondrion] + 1.1273e-06 prot_C5E1I0 [cytoplasm] → acetyl-CoA [mitochondrion] + L-glutamate [mitochondrion]. N-acteylglutamate synthase (reversible) (No1), encoded by C5E1I0_ZYGRC.
- acetyl-CoA + H2O + oxaloacetate → citrate + CoA + H+ in the mitochondrion. citrate synthase (EC 2.3.3.1), encoded by C5E4A5_ZYGRC or C5DXE7_ZYGRC.
- citrate → pmet_r_0302 in the mitochondrion. citrate to cis-aconitate(3-) (arm), encoded by C5DUM4_ZYGRC or C5E1M3_ZYGRC.
- 1.382e-10 prot_C5DUM4 [cytoplasm] + pmet_r_0302 [mitochondrion] → cis-aconitate [mitochondrion] + H2O [mitochondrion]. citrate to cis-aconitate(3-) (No1), encoded by C5DUM4_ZYGRC.
- cis-aconitate + H2O → pmet_r_0280 in the mitochondrion. cis-aconitate(3-) to isocitrate (arm), encoded by C5DUM4_ZYGRC or C5E1M3_ZYGRC.
- pmet_r_0280 [mitochondrion] + 1.382e-10 prot_C5DUM4 [cytoplasm] → isocitrate [mitochondrion]. cis-aconitate(3-) to isocitrate (No1), encoded by C5DUM4_ZYGRC.
- isocitrate + NAD → 2-oxoglutarate + CO2 + NADH in the mitochondrion. isocitrate dehydrogenase (NAD+) (EC 1.1.1.41), encoded by C5DV03_ZYGRC and C5DW19_ZYGRC.
- isocitrate → pmet_r_0280_REV in the mitochondrion. cis-aconitate(3-) to isocitrate (reversible) (arm), encoded by C5DUM4_ZYGRC or C5E1M3_ZYGRC.
- 1.382e-10 prot_C5DUM4 [cytoplasm] + pmet_r_0280_REV [mitochondrion] → cis-aconitate [mitochondrion] + H2O [mitochondrion]. cis-aconitate(3-) to isocitrate (reversible) (No1), encoded by C5DUM4_ZYGRC.
- cis-aconitate + H2O → pmet_r_0302_REV in the mitochondrion. citrate to cis-aconitate(3-) (reversible) (arm), encoded by C5DUM4_ZYGRC or C5E1M3_ZYGRC.
- 1.382e-10 prot_C5DUM4 [cytoplasm] + pmet_r_0302_REV [mitochondrion] → citrate [mitochondrion]. citrate to cis-aconitate(3-) (reversible) (No1), encoded by C5DUM4_ZYGRC.
- 1.382e-10 prot_C5E1M3 [cytoplasm] + pmet_r_0302_REV [mitochondrion] → citrate [mitochondrion]. citrate to cis-aconitate(3-) (reversible) (No2), encoded by C5E1M3_ZYGRC.
- 1.382e-10 prot_C5E1M3 [cytoplasm] + pmet_r_0280_REV [mitochondrion] → cis-aconitate [mitochondrion] + H2O [mitochondrion]. cis-aconitate(3-) to isocitrate (reversible) (No2), encoded by C5E1M3_ZYGRC.
- pmet_r_0280 [mitochondrion] + 1.382e-10 prot_C5E1M3 [cytoplasm] → isocitrate [mitochondrion]. cis-aconitate(3-) to isocitrate (No2), encoded by C5E1M3_ZYGRC.
- 1.382e-10 prot_C5E1M3 [cytoplasm] + pmet_r_0302 [mitochondrion] → cis-aconitate [mitochondrion] + H2O [mitochondrion]. citrate to cis-aconitate(3-) (No2), encoded by C5E1M3_ZYGRC.
- 2-oxobutanoate + H+ + pyruvate → (S)-2-acetyl-2-hydroxybutanoate + CO2 in the mitochondrion. 2-aceto-2-hydroxybutanoate synthase (EC 2.2.1.6), encoded by (C5E4D3_ZYGRC and C5E1C9_ZYGRC) or C5E1C9_ZYGRC.
- (S)-2-acetyl-2-hydroxybutanoate [mitochondrion] + H+ [mitochondrion] + NADPH [mitochondrion] + 0.00039683 prot_C5DRF8 [cytoplasm] → (2R,3R)-2,3-dihydroxy-3-methylpentanoate [mitochondrion] + NADP(+) [mitochondrion]. ketol-acid reductoisomerase (2-aceto-2-hydroxybutanoate) (No1), encoded by C5DRF8_ZYGRC.
- (2R,3R)-2,3-dihydroxy-3-methylpentanoate → (S)-3-methyl-2-oxopentanoate + H2O in the mitochondrion. dihydroxy-acid dehydratase (2,3-dihydroxy-3-methylpentanoate) (EC 4.2.1.9), encoded by C5E0C7_ZYGRC or C5E0C7_ZYGRC.
- H+ + 2 pyruvate → 2-acetyllactic acid + CO2 in the mitochondrion. acetolactate synthase (EC 2.2.1.6), encoded by (C5E4D3_ZYGRC and C5E1C9_ZYGRC) or C5E1C9_ZYGRC.
- 2-acetyllactic acid [mitochondrion] + H+ [mitochondrion] + NADPH [mitochondrion] + 0.00039683 prot_C5DRF8 [cytoplasm] → (R)-2,3-dihydroxy-3-methylbutanoate [mitochondrion] + NADP(+) [mitochondrion]. acetohydroxy acid isomeroreductase (No1), encoded by C5DRF8_ZYGRC.
- (R)-2,3-dihydroxy-3-methylbutanoate → 3-methyl-2-oxobutanoate + H2O in the mitochondrion. dihydroxy-acid dehydratase (2,3-dihydroxy-3-methylbutanoate) (EC 4.2.1.9), encoded by C5E0C7_ZYGRC or C5E0C7_ZYGRC.
- isocitrate + NADP(+) → pmet_r_0661 in the peroxisome. isocitrate dehydrogenase (NADP+), peroxisomal (arm), encoded by ZYRO0E05016g [C5E4D4_ZYGRC] or C5DRZ2_ZYGRC.
- 4.7646e-06 prot_C5E4D4 [cytoplasm] + pmet_r_0661 [peroxisome] → 2-oxoglutarate [peroxisome] + CO2 [peroxisome] + NADPH [peroxisome]. isocitrate dehydrogenase (NADP+), peroxisomal (No1), encoded by ZYRO0E05016g [C5E4D4_ZYGRC].
- 2-oxoglutarate [peroxisome] + L-aspartate [peroxisome] + 8.6266e-07 prot_C5DRL3 [cytoplasm] → L-glutamate [peroxisome] + oxaloacetate [peroxisome]. aspartate transaminase (No1), encoded by C5DRL3_ZYGRC.
- 3-(4-hydroxyphenyl)pyruvate [peroxisome] + L-glutamate [peroxisome] + 1.9841e-05 prot_C5DRL3 [cytoplasm] → 2-oxoglutarate [peroxisome] + L-tyrosine [peroxisome]. tyrosine transaminase (No1), encoded by C5DRL3_ZYGRC.
- 2-oxoglutarate [peroxisome] + erythro-4-hydroxy-L-glutamic acid [peroxisome] + 8.6266e-07 prot_C5DRL3 [cytoplasm] → 4-hydroxy-2-oxoglutarate [peroxisome] + L-glutamate [peroxisome]. L-erythro-4-hydroxyglutamate:2-oxoglutarate aminotransferase (No1), encoded by C5DRL3_ZYGRC.
- L-glutamate [peroxisome] + oxaloacetate [peroxisome] + 4.8393e-07 prot_C5DRL3 [cytoplasm] → 2-oxoglutarate [peroxisome] + L-aspartate [peroxisome]. aspartate transaminase (reversible) (No1), encoded by C5DRL3_ZYGRC.
- acetyl-CoA + H2O + oxaloacetate → citrate + CoA + H+ in the peroxisome. citrate synthase, peroxisomal (EC 2.3.3.16), encoded by C5E4A5_ZYGRC.
- 4.7646e-06 prot_C5DRZ2 [cytoplasm] + pmet_r_0661 [peroxisome] → 2-oxoglutarate [peroxisome] + CO2 [peroxisome] + NADPH [peroxisome]. isocitrate dehydrogenase (NADP+), peroxisomal (No2), encoded by C5DRZ2_ZYGRC.
- 1-pyrroline-3-hydroxy-5-carboxylic acid + 2 H+ + NADPH + 4.0026e-07 prot_C5DUV8 → L-proline + NADP(+) in the cytoplasm. L-hydroxyproline reductase (NADP) (No1), encoded by C5DUV8_ZYGRC.
- L-threonine [mitochondrion] + 9.6787e-07 prot_C5DQT2 [cytoplasm] → 2-oxobutanoate [mitochondrion] + ammonium [mitochondrion]. L-threonine deaminase (No1), encoded by C5DQT2_ZYGRC.
- 1-pyrroline-5-carboxylate + 2 H+ + NADPH + 4.0026e-07 prot_C5DUV8 → L-proline + NADP(+) in the cytoplasm. pyrroline-5-carboxylate reductase (No1), encoded by C5DUV8_ZYGRC.
- citrate → pmet_r_0303 in the cytoplasm. citrate to cis-aconitate(3-), cytoplasmic (arm), encoded by C5DUM4_ZYGRC or C5E1M3_ZYGRC.
- 1.382e-10 prot_C5DUM4 + pmet_r_0303 → cis-aconitate + H2O in the cytoplasm. citrate to cis-aconitate(3-), cytoplasmic (No1), encoded by C5DUM4_ZYGRC.
- cis-aconitate + H2O → pmet_r_2305 in the cytoplasm. cis-aconitate(3-) to isocitrate (arm), encoded by C5DUM4_ZYGRC or C5E1M3_ZYGRC.
- 1.382e-10 prot_C5DUM4 + pmet_r_2305 → isocitrate in the cytoplasm. cis-aconitate(3-) to isocitrate (No1), encoded by C5DUM4_ZYGRC.
- isocitrate → pmet_r_2305_REV in the cytoplasm. cis-aconitate(3-) to isocitrate (reversible) (arm), encoded by C5DUM4_ZYGRC or C5E1M3_ZYGRC.
- 1.382e-10 prot_C5DUM4 + pmet_r_2305_REV → cis-aconitate + H2O in the cytoplasm. cis-aconitate(3-) to isocitrate (reversible) (No1), encoded by C5DUM4_ZYGRC.
- cis-aconitate + H2O → pmet_r_0303_REV in the cytoplasm. citrate to cis-aconitate(3-), cytoplasmic (reversible) (arm), encoded by C5DUM4_ZYGRC or C5E1M3_ZYGRC.
- 1.382e-10 prot_C5DUM4 + pmet_r_0303_REV → citrate in the cytoplasm. citrate to cis-aconitate(3-), cytoplasmic (reversible) (No1), encoded by C5DUM4_ZYGRC.
- 1.382e-10 prot_C5E1M3 + pmet_r_0303_REV → citrate in the cytoplasm. citrate to cis-aconitate(3-), cytoplasmic (reversible) (No2), encoded by C5E1M3_ZYGRC.
- 1.382e-10 prot_C5E1M3 + pmet_r_2305_REV → cis-aconitate + H2O in the cytoplasm. cis-aconitate(3-) to isocitrate (reversible) (No2), encoded by C5E1M3_ZYGRC.
- 1.382e-10 prot_C5E1M3 + pmet_r_2305 → isocitrate in the cytoplasm. cis-aconitate(3-) to isocitrate (No2), encoded by C5E1M3_ZYGRC.
- 1.382e-10 prot_C5E1M3 + pmet_r_0303 → cis-aconitate + H2O in the cytoplasm. citrate to cis-aconitate(3-), cytoplasmic (No2), encoded by C5E1M3_ZYGRC.
- L-serine + THF → pmet_r_0503 in the mitochondrion. glycine hydroxymethyltransferase (arm), encoded by C5DRK3_ZYGRC or C5DX90_ZYGRC.
- 1.8519e-05 prot_C5DRK3 [cytoplasm] + pmet_r_0503 [mitochondrion] → 5,10-methylenetetrahydrofolate [mitochondrion] + H2O [mitochondrion] + L-glycine [mitochondrion]. glycine hydroxymethyltransferase (No1), encoded by C5DRK3_ZYGRC.
- 5,10-methylenetetrahydrofolate + H2O + L-glycine → pmet_r_0503_REV in the mitochondrion. glycine hydroxymethyltransferase (reversible) (arm), encoded by C5DRK3_ZYGRC or C5DX90_ZYGRC.
- 1.7581e-05 prot_C5DRK3 [cytoplasm] + pmet_r_0503_REV [mitochondrion] → L-serine [mitochondrion] + THF [mitochondrion]. glycine hydroxymethyltransferase (reversible) (No1), encoded by C5DRK3_ZYGRC.
- 1.7581e-05 prot_C5DX90 [cytoplasm] + pmet_r_0503_REV [mitochondrion] → L-serine [mitochondrion] + THF [mitochondrion]. glycine hydroxymethyltransferase (reversible) (No2), encoded by C5DX90_ZYGRC.
- 1.8519e-05 prot_C5DX90 [cytoplasm] + pmet_r_0503 [mitochondrion] → 5,10-methylenetetrahydrofolate [mitochondrion] + H2O [mitochondrion] + L-glycine [mitochondrion]. glycine hydroxymethyltransferase (No2), encoded by C5DX90_ZYGRC.

Subsystem: Biosynthesis of amino acids